# Solute transport > carrier-mediated transport > MOP superfamily > MATE family > metabolite transporter (DTX)

Organism: Brassica napus
Source: MapMan bin assignment (PLAZA 5.0)

Genes assigned to this bin (204):
A03p42400 A09p33220 A03p15900 C03p83890 C02p04430 C06p01980 C03p54640 A08p33330 A07p06900 A08p19730 A03p53010 C09p22890 C08p47010 A01p33290 C05p13280 A02p17200 A08p21030 C09p05120 C02p20040 A03p53020 C07p51470 A02p00460 A03p53940 C09p66960 A02p11800
C03p05070 C02p28850 A01p41490 C07p13160 A09p33180 C06p04240 A09p63500 C07p60360 A03p53780 A10p10010 C03p51860 C08p47000 A02p05750 C07p52350 C03p05050 A05p27040 C03p22330 C09p20190 C01p36130 C08p09600 C08p06440 A07p24420 A03p19110 A10p19140 C03p68370
A08p08700 A09p00550 A10p27170 C07p56680 A08p15530 A05p19670 A09p64390 C07p54490 C08p45120 C08p43720 A07p38040 A07p30840 C03p05060 C06p40140 C02p64070 C01p39130 C01p38870 C04p09020 C09p66970 C09p41670 A03p53030 A08p21050 C07p10480 C01p42480 A07p37530
A01p31510 C02p28860 A06p41900 A02p17210 A01p33280 A01p08860 C09p41680 C06p45240 A07p08450 A01p31520 A03p04530 A03p35630 C02p19640 A01p16900 C08p48090 C08p15760 A05p27050 C05p41730 C09p10470 C03p60720 C06p25850 C07p35580 C03p60690 A08p32530 A10p21720
C05p32560 A02p11990 C04p27880 C05p32700 C07p10490 C03p05020 BNapus_Darmor_BZH_scaffold_78p00220 A10p27160 C01p42490 A06p32230 C03p43270 A06p03840 A05p43690 C05p32530 A03p44230 A01p07450 C09p41790 A02p04410 A08p15540 C04p66730 A08p31710 C01p42520 A01p30790 C01p15960 A03p58730
A05p40260 A07p33600 A10p27150 C05p59340 A09p60250 A03p56190 A01p13270 C09p66940 C03p60700 BNapus_Darmor_BZH_scaffold_38p02200 C01p10380 A06p32210 A07p06870 C06p35740 C03p83930 C03p05080 A09p16620 C01p17270 C01p42530 A06p22870 C08p17040 C09p59460 A07p39560 C09p44010 A02p17490
A07p33590 A09p04750 C07p51440 A09p61540 A03p62760 C03p18650 C01p40200 C06p47810 A01p14330 A01p07430 C07p52150 A09p18350 C07p52170 C04p14650 C09p00310 C07p35590 A06p11160 C02p09260 C01p17240 C07p39700 C02p04400 C09p35400 A03p04520 C01p40210 A08p05780
C07p51460 C08p14810 C06p40150 A10p06310 A06p32200 C05p63270 A09p09010 A01p14060 C05p41720 C09p56480 A06p38560 C01p40190 C02p29150 A04p29440 A07p29700 C01p17650 BNapus_Darmor_BZH_scaffold_162p00240 C06p33890 C06p45950 A03p35620 C07p60420 C01p36170 A10p20020 A05p07540 C01p21180
C03p43250 A10p09950 A09p27920 A05p11310

Identifier: 24.2.4.1.1
Parent bin: Solute transport > carrier-mediated transport > MOP superfamily > MATE family
